L-valine biosynthesis in Glutamicibacter soli

Class: Amino-acid biosynthesis. Proteins placed by automatic annotation (unreviewed entries).

Sub-pathway: L-valine from pyruvate
Step 1 of 4: acetolactate synthase (EC 2.2.1.6). Genes: C1H84_14775 (A0A365YCB5), C1H84_14780 (A0A365YCE2)
  2 pyruvate + H(+) = (2S)-2-acetolactate + CO2 [RHEA:25249]
Step 2 of 4: ketol-acid reductoisomerase (NADP(+)) (EC 1.1.1.86); ketol-acid reductoisomerase [NAD(P)(+)] (EC 1.1.1.383). Genes: ilvC (C1H84_14770, A0A365YAI7)
  (2R)-2,3-dihydroxy-3-methylbutanoate + NADP(+) = (2S)-2-acetolactate + NADPH + H(+) [RHEA:22068]
  (2R,3R)-2,3-dihydroxy-3-methylpentanoate + NADP(+) = (S)-2-ethyl-2-hydroxy-3-oxobutanoate + NADPH + H(+) [RHEA:13493]
Step 3 of 4: dihydroxy-acid dehydratase (EC 4.2.1.9). Genes: ilvD (C1H84_14785, A0A365YAE9), ilvD (C1H84_15190, A0A365YBH0)
  (2R)-2,3-dihydroxy-3-methylbutanoate = 3-methyl-2-oxobutanoate + H2O [RHEA:24809]
  (2R,3R)-2,3-dihydroxy-3-methylpentanoate = (S)-3-methyl-2-oxopentanoate + H2O [RHEA:27694]
Step 4 of 4: branched-chain-amino-acid transaminase (EC 2.6.1.42). Genes: C1H84_14495 (A0A365YC63)
  L-leucine + 2-oxoglutarate = 4-methyl-2-oxopentanoate + L-glutamate [RHEA:18321]
  L-isoleucine + 2-oxoglutarate = (S)-3-methyl-2-oxopentanoate + L-glutamate [RHEA:24801]
  L-valine + 2-oxoglutarate = 3-methyl-2-oxobutanoate + L-glutamate [RHEA:24813]
